Regulon: BGIOSGA008740 targets (part 1 of 9)
Species: Oryza sativa Indica Group
Database: PlantRegMap
Method: promoter scan with the factor's binding motif, no further support

Genes with the motif in their promoter (17898):
BGIOSGA022933 BGIOSGA004470 BGIOSGA015979 BGIOSGA035212 BGIOSGA025874 BGIOSGA026698 BGIOSGA005030 BGIOSGA028273 BGIOSGA022155 BGIOSGA018072 BGIOSGA003676 BGIOSGA017578 BGIOSGA036196 BGIOSGA009014 BGIOSGA026113 BGIOSGA037606 BGIOSGA025480 BGIOSGA032461 BGIOSGA005247 BGIOSGA038364 BGIOSGA021979 BGIOSGA023345 BGIOSGA031650 BGIOSGA037442 BGIOSGA003015
BGIOSGA030871 BGIOSGA034829 BGIOSGA008087 BGIOSGA006861 BGIOSGA000142 BGIOSGA001005 BGIOSGA012248 BGIOSGA030086 BGIOSGA027311 BGIOSGA021054 BGIOSGA008589 BGIOSGA023022 BGIOSGA032160 BGIOSGA029055 BGIOSGA017738 BGIOSGA038340 BGIOSGA022261 BGIOSGA014211 BGIOSGA004692 BGIOSGA015619 BGIOSGA008216 BGIOSGA040352 BGIOSGA028576 BGIOSGA009933 BGIOSGA022401
BGIOSGA002773 BGIOSGA030670 BGIOSGA014439 BGIOSGA037758 BGIOSGA008414 BGIOSGA031755 BGIOSGA012959 BGIOSGA034800 BGIOSGA013712 BGIOSGA020002 BGIOSGA026618 BGIOSGA013827 BGIOSGA028246 BGIOSGA019318 BGIOSGA033883 BGIOSGA035105 BGIOSGA016784 BGIOSGA001967 BGIOSGA017769 BGIOSGA012691 BGIOSGA016121 BGIOSGA019818 BGIOSGA028372 BGIOSGA020573 BGIOSGA012641
BGIOSGA030372 BGIOSGA032381 BGIOSGA013594 BGIOSGA015987 BGIOSGA008998 BGIOSGA007540 BGIOSGA021347 BGIOSGA000827 BGIOSGA008839 BGIOSGA029378 BGIOSGA018773 BGIOSGA027703 BGIOSGA013445 BGIOSGA022708 BGIOSGA004898 BGIOSGA033550 BGIOSGA017296 BGIOSGA022765 BGIOSGA007819 BGIOSGA005816 BGIOSGA030679 BGIOSGA034854 BGIOSGA024330 BGIOSGA019054 BGIOSGA022457
BGIOSGA019221 BGIOSGA005481 BGIOSGA020619 BGIOSGA000226 BGIOSGA022029 BGIOSGA017370 BGIOSGA025915 BGIOSGA033450 BGIOSGA016308 BGIOSGA020197 BGIOSGA001065 BGIOSGA016387 BGIOSGA007572 BGIOSGA006464 BGIOSGA031358 BGIOSGA005294 BGIOSGA023824 BGIOSGA030864 BGIOSGA011101 BGIOSGA010244 BGIOSGA007950 BGIOSGA026808 BGIOSGA032039 BGIOSGA007977 BGIOSGA014012
BGIOSGA008417 BGIOSGA011983 BGIOSGA031402 BGIOSGA033220 BGIOSGA024663 BGIOSGA018151 BGIOSGA001992 BGIOSGA033360 BGIOSGA018970 BGIOSGA005908 BGIOSGA029492 BGIOSGA008021 BGIOSGA010890 BGIOSGA013324 BGIOSGA002044 BGIOSGA011758 BGIOSGA033074 BGIOSGA021557 BGIOSGA004681 BGIOSGA015952 BGIOSGA037063 BGIOSGA015607 BGIOSGA028465 BGIOSGA012886 BGIOSGA004104
BGIOSGA022182 BGIOSGA030803 BGIOSGA000231 BGIOSGA009055 BGIOSGA029540 BGIOSGA035135 BGIOSGA023678 BGIOSGA031881 BGIOSGA028487 BGIOSGA008024 BGIOSGA000295 BGIOSGA025216 BGIOSGA029955 BGIOSGA009652 BGIOSGA006140 BGIOSGA002911 BGIOSGA032679 BGIOSGA020138 BGIOSGA019907 BGIOSGA023291 BGIOSGA001369 BGIOSGA035814 BGIOSGA017463 BGIOSGA020224 BGIOSGA001363
BGIOSGA029356 BGIOSGA024623 BGIOSGA028056 BGIOSGA013494 BGIOSGA034944 BGIOSGA031560 BGIOSGA022614 BGIOSGA035155 BGIOSGA028653 BGIOSGA000138 BGIOSGA022985 BGIOSGA011233 BGIOSGA009362 BGIOSGA034182 BGIOSGA011965 BGIOSGA034869 BGIOSGA008364 BGIOSGA028271 BGIOSGA011501 BGIOSGA025904 BGIOSGA023776 BGIOSGA018064 BGIOSGA000165 BGIOSGA002283 BGIOSGA036135
BGIOSGA016064 BGIOSGA017327 BGIOSGA022215 BGIOSGA011886 BGIOSGA011075 BGIOSGA030794 BGIOSGA031661 BGIOSGA005907 BGIOSGA034195 BGIOSGA014398 BGIOSGA017837 BGIOSGA007956 BGIOSGA034578 BGIOSGA030222 BGIOSGA016164 BGIOSGA010012 BGIOSGA010303 BGIOSGA007392 BGIOSGA004773 BGIOSGA032205 BGIOSGA022523 BGIOSGA023305 BGIOSGA001081 BGIOSGA005574 BGIOSGA017099
BGIOSGA012421 BGIOSGA029135 BGIOSGA028480 BGIOSGA031878 BGIOSGA012663 BGIOSGA014471 BGIOSGA024450 BGIOSGA030099 BGIOSGA033103 BGIOSGA013006 BGIOSGA002498 BGIOSGA008797 BGIOSGA018318 BGIOSGA012830 BGIOSGA016104 BGIOSGA039090 BGIOSGA012196 BGIOSGA037389 BGIOSGA010633 BGIOSGA010627 BGIOSGA013087 BGIOSGA000485 BGIOSGA013641 BGIOSGA020183 BGIOSGA006553
BGIOSGA033291 BGIOSGA004403 BGIOSGA006568 BGIOSGA014843 BGIOSGA022375 BGIOSGA025556 BGIOSGA017432 BGIOSGA012039 BGIOSGA012923 BGIOSGA006826 BGIOSGA023243 BGIOSGA000638 BGIOSGA016896 BGIOSGA031647 BGIOSGA009730 BGIOSGA014563 BGIOSGA036448 BGIOSGA025068 BGIOSGA033611 BGIOSGA014072 BGIOSGA019839 BGIOSGA011819 BGIOSGA024431 BGIOSGA002519 BGIOSGA040489
BGIOSGA035208 BGIOSGA037023 BGIOSGA019957 BGIOSGA013865 BGIOSGA033133 BGIOSGA000513 BGIOSGA019371 BGIOSGA002229 BGIOSGA009706 BGIOSGA027460 BGIOSGA036294 BGIOSGA010344 BGIOSGA004576 BGIOSGA033308 BGIOSGA018013 BGIOSGA034082 BGIOSGA006232 BGIOSGA029340 BGIOSGA003947 BGIOSGA008262 BGIOSGA017699 BGIOSGA014798 BGIOSGA033821 BGIOSGA002025 BGIOSGA010667
BGIOSGA021033 BGIOSGA000491 BGIOSGA001040 BGIOSGA037033 BGIOSGA024508 BGIOSGA006386 BGIOSGA003336 BGIOSGA000220 BGIOSGA002022 BGIOSGA036319 BGIOSGA003973 BGIOSGA009201 BGIOSGA005497 BGIOSGA027382 BGIOSGA007318 BGIOSGA016361 BGIOSGA019844 BGIOSGA003618 BGIOSGA009900 BGIOSGA022603 BGIOSGA011725 BGIOSGA000151 BGIOSGA009484 BGIOSGA022142 BGIOSGA000257
BGIOSGA002393 BGIOSGA009204 BGIOSGA030706 BGIOSGA001436 BGIOSGA000553 BGIOSGA018634 BGIOSGA018093 BGIOSGA013760 BGIOSGA005782 BGIOSGA001076 BGIOSGA031904 BGIOSGA014692 BGIOSGA016316 BGIOSGA025448 BGIOSGA019704 BGIOSGA034737 BGIOSGA008490 BGIOSGA028227 BGIOSGA035314 BGIOSGA001163 BGIOSGA032997 BGIOSGA023279 BGIOSGA020934 BGIOSGA017914 BGIOSGA021167
BGIOSGA024243 BGIOSGA015099 BGIOSGA025983 BGIOSGA030744 BGIOSGA032315 BGIOSGA000863 BGIOSGA028799 BGIOSGA020841 BGIOSGA019670 BGIOSGA009809 BGIOSGA010446 BGIOSGA005241 BGIOSGA019463 BGIOSGA028621 BGIOSGA008967 BGIOSGA028392 BGIOSGA024276 BGIOSGA020438 BGIOSGA007052 BGIOSGA002375 BGIOSGA003633 BGIOSGA035348 BGIOSGA025256 BGIOSGA007036 BGIOSGA000189
BGIOSGA007197 BGIOSGA018543 BGIOSGA038434 BGIOSGA020801 BGIOSGA035522 BGIOSGA029583 BGIOSGA006845 BGIOSGA030088 BGIOSGA012978 BGIOSGA033792 BGIOSGA007420 BGIOSGA031299 BGIOSGA011976 BGIOSGA038866 BGIOSGA030408 BGIOSGA037118 BGIOSGA000598 BGIOSGA037568 BGIOSGA020408 BGIOSGA010476 BGIOSGA026466 BGIOSGA040680 BGIOSGA014415 BGIOSGA002292 BGIOSGA011935
BGIOSGA001890 BGIOSGA016448 BGIOSGA005756 BGIOSGA035392 BGIOSGA012560 BGIOSGA008803 BGIOSGA019431 BGIOSGA019218 BGIOSGA013299 BGIOSGA040068 BGIOSGA026386 BGIOSGA027783 BGIOSGA001352 BGIOSGA008934 BGIOSGA029208 BGIOSGA019175 BGIOSGA024550 BGIOSGA015083 BGIOSGA025423 BGIOSGA021836 BGIOSGA000224 BGIOSGA000154 BGIOSGA029896 BGIOSGA038490 BGIOSGA000967
BGIOSGA004001 BGIOSGA014668 BGIOSGA032760 BGIOSGA015508 BGIOSGA002744 BGIOSGA009450 BGIOSGA012020 BGIOSGA001146 BGIOSGA013593 BGIOSGA001251 BGIOSGA033882 BGIOSGA015967 BGIOSGA026771 BGIOSGA034402 BGIOSGA014906 BGIOSGA023934 BGIOSGA029660 BGIOSGA039881 BGIOSGA024645 BGIOSGA033083 BGIOSGA030177 BGIOSGA013423 BGIOSGA025147 BGIOSGA003832 BGIOSGA007628
BGIOSGA022244 BGIOSGA027221 BGIOSGA007502 BGIOSGA005206 BGIOSGA034831 BGIOSGA029213 BGIOSGA001652 BGIOSGA028972 BGIOSGA019117 BGIOSGA001044 BGIOSGA012531 BGIOSGA023754 BGIOSGA017360 BGIOSGA006223 BGIOSGA022620 BGIOSGA023498 BGIOSGA014137 BGIOSGA029016 BGIOSGA030318 BGIOSGA006213 BGIOSGA030655 BGIOSGA023625 BGIOSGA038010 BGIOSGA033284 BGIOSGA024506
BGIOSGA020137 BGIOSGA023894 BGIOSGA021501 BGIOSGA027761 BGIOSGA022701 BGIOSGA025978 BGIOSGA006693 BGIOSGA016053 BGIOSGA004427 BGIOSGA023522 BGIOSGA002332 BGIOSGA003570 BGIOSGA035665 BGIOSGA011573 BGIOSGA034235 BGIOSGA013063 BGIOSGA014889 BGIOSGA013209 BGIOSGA023792 BGIOSGA015690 BGIOSGA019954 BGIOSGA001190 BGIOSGA014752 BGIOSGA029605 BGIOSGA018269
BGIOSGA024074 BGIOSGA023502 BGIOSGA009265 BGIOSGA011106 BGIOSGA011917 BGIOSGA008930 BGIOSGA036178 BGIOSGA014771 BGIOSGA026532 BGIOSGA020567 BGIOSGA030870 BGIOSGA019437 BGIOSGA038102 BGIOSGA038853 BGIOSGA011561 BGIOSGA038119 BGIOSGA007916 BGIOSGA007466 BGIOSGA033195 BGIOSGA008899 BGIOSGA033261 BGIOSGA008480 BGIOSGA007616 BGIOSGA026697 BGIOSGA033572
BGIOSGA019877 BGIOSGA018666 BGIOSGA026793 BGIOSGA013620 BGIOSGA025934 BGIOSGA005728 BGIOSGA019180 BGIOSGA026465 BGIOSGA028436 BGIOSGA004223 BGIOSGA028989 BGIOSGA030677 BGIOSGA012434 BGIOSGA012385 BGIOSGA022461 BGIOSGA007378 BGIOSGA018141 BGIOSGA039372 BGIOSGA003903 BGIOSGA022074 BGIOSGA029231 BGIOSGA025303 BGIOSGA027795 BGIOSGA026382 BGIOSGA012124
BGIOSGA032740 BGIOSGA013757 BGIOSGA003401 BGIOSGA036286 BGIOSGA009281 BGIOSGA024564 BGIOSGA024638 BGIOSGA011698 BGIOSGA015442 BGIOSGA037093 BGIOSGA030186 BGIOSGA037639 BGIOSGA033280 BGIOSGA033663 BGIOSGA005275 BGIOSGA030358 BGIOSGA023200 BGIOSGA000911 BGIOSGA014046 BGIOSGA010591 BGIOSGA037714 BGIOSGA002402 BGIOSGA003094 BGIOSGA034053 BGIOSGA007761
BGIOSGA006929 BGIOSGA001960 BGIOSGA037676 BGIOSGA022512 BGIOSGA035604 BGIOSGA029236 BGIOSGA005173 BGIOSGA026546 BGIOSGA017771 BGIOSGA014394 BGIOSGA030140 BGIOSGA003920 BGIOSGA021628 BGIOSGA015796 BGIOSGA037202 BGIOSGA016206 BGIOSGA004367 BGIOSGA031249 BGIOSGA005640 BGIOSGA003267 BGIOSGA032513 BGIOSGA014846 BGIOSGA038923 BGIOSGA025209 BGIOSGA010735
BGIOSGA021705 BGIOSGA023094 BGIOSGA020298 BGIOSGA023451 BGIOSGA012452 BGIOSGA004609 BGIOSGA007558 BGIOSGA004861 BGIOSGA000033 BGIOSGA012328 BGIOSGA021951 BGIOSGA023931 BGIOSGA023449 BGIOSGA011742 BGIOSGA028041 BGIOSGA035161 BGIOSGA034431 BGIOSGA025185 BGIOSGA000068 BGIOSGA002561 BGIOSGA024801 BGIOSGA008160 BGIOSGA026671 BGIOSGA036191 BGIOSGA007818
BGIOSGA001099 BGIOSGA037156 BGIOSGA018009 BGIOSGA005114 BGIOSGA033199 BGIOSGA023784 BGIOSGA009020 BGIOSGA040510 BGIOSGA029800 BGIOSGA035862 BGIOSGA007371 BGIOSGA032959 BGIOSGA037701 BGIOSGA013440 BGIOSGA023883 BGIOSGA004849 BGIOSGA017809 BGIOSGA031386 BGIOSGA013818 BGIOSGA018726 BGIOSGA020262 BGIOSGA022743 BGIOSGA006656 BGIOSGA031748 BGIOSGA030533
BGIOSGA021755 BGIOSGA025037 BGIOSGA008645 BGIOSGA015520 BGIOSGA008711 BGIOSGA028749 BGIOSGA006865 BGIOSGA024955 BGIOSGA038237 BGIOSGA008251 BGIOSGA029813 BGIOSGA011148 BGIOSGA018578 BGIOSGA011053 BGIOSGA014935 BGIOSGA009591 BGIOSGA020820 BGIOSGA037052 BGIOSGA010833 BGIOSGA015232 BGIOSGA029459 BGIOSGA013867 BGIOSGA035484 BGIOSGA003410 BGIOSGA033040
BGIOSGA033256 BGIOSGA002544 BGIOSGA011202 BGIOSGA027561 BGIOSGA021282 BGIOSGA021867 BGIOSGA017450 BGIOSGA026321 BGIOSGA015747 BGIOSGA007936 BGIOSGA021605 BGIOSGA019498 BGIOSGA009822 BGIOSGA031024 BGIOSGA020549 BGIOSGA001339 BGIOSGA012522 BGIOSGA026083 BGIOSGA002051 BGIOSGA033033 BGIOSGA034083 BGIOSGA020129 BGIOSGA030704 BGIOSGA020554 BGIOSGA000334
BGIOSGA036606 BGIOSGA035500 BGIOSGA022873 BGIOSGA015716 BGIOSGA026652 BGIOSGA012167 BGIOSGA031020 BGIOSGA030979 BGIOSGA007776 BGIOSGA008995 BGIOSGA007338 BGIOSGA000461 BGIOSGA007434 BGIOSGA030129 BGIOSGA029096 BGIOSGA022080 BGIOSGA003203 BGIOSGA028150 BGIOSGA014883 BGIOSGA012361 BGIOSGA024512 BGIOSGA029472 BGIOSGA021926 BGIOSGA008604 BGIOSGA037420
BGIOSGA023106 BGIOSGA020055 BGIOSGA007602 BGIOSGA011145 BGIOSGA008375 BGIOSGA010644 BGIOSGA006663 BGIOSGA026115 BGIOSGA033891 BGIOSGA018143 BGIOSGA010147 BGIOSGA023178 BGIOSGA014723 BGIOSGA007070 BGIOSGA032649 BGIOSGA020194 BGIOSGA016252 BGIOSGA026674 BGIOSGA002329 BGIOSGA032869 BGIOSGA024034 BGIOSGA003784 BGIOSGA017082 BGIOSGA037425 BGIOSGA006345
BGIOSGA035526 BGIOSGA034679 BGIOSGA020544 BGIOSGA018863 BGIOSGA007945 BGIOSGA014637 BGIOSGA031074 BGIOSGA039245 BGIOSGA027554 BGIOSGA026279 BGIOSGA013526 BGIOSGA018174 BGIOSGA038318 BGIOSGA029532 BGIOSGA022745 BGIOSGA028607 BGIOSGA027695 BGIOSGA026834 BGIOSGA003989 BGIOSGA019185 BGIOSGA003644 BGIOSGA023814 BGIOSGA019444 BGIOSGA022411 BGIOSGA028493
BGIOSGA029628 BGIOSGA034412 BGIOSGA022664 BGIOSGA019812 BGIOSGA040439 BGIOSGA018962 BGIOSGA010962 BGIOSGA009832 BGIOSGA018086 BGIOSGA036951 BGIOSGA000758 BGIOSGA000502 BGIOSGA028328 BGIOSGA012054 BGIOSGA019566 BGIOSGA038678 BGIOSGA029029 BGIOSGA018649 BGIOSGA035683 BGIOSGA032441 BGIOSGA018791 BGIOSGA028086 BGIOSGA013854 BGIOSGA013297 BGIOSGA003084
BGIOSGA016461 BGIOSGA008791 BGIOSGA028738 BGIOSGA000610 BGIOSGA023845 BGIOSGA027666 BGIOSGA039979 BGIOSGA003220 BGIOSGA028693 BGIOSGA003318 BGIOSGA008118 BGIOSGA025356 BGIOSGA004208 BGIOSGA001093 BGIOSGA014539 BGIOSGA019193 BGIOSGA036258 BGIOSGA003659 BGIOSGA002734 BGIOSGA013843 BGIOSGA020312 BGIOSGA003261 BGIOSGA030385 BGIOSGA009990 BGIOSGA021737
BGIOSGA033099 BGIOSGA015113 BGIOSGA006962 BGIOSGA006384 BGIOSGA021573 BGIOSGA027175 BGIOSGA013124 BGIOSGA016979 BGIOSGA007702 BGIOSGA038617 BGIOSGA012071 BGIOSGA035804 BGIOSGA005693 BGIOSGA021631 BGIOSGA025022 BGIOSGA020618 BGIOSGA039174 BGIOSGA015049 BGIOSGA025347 BGIOSGA001583 BGIOSGA015092 BGIOSGA008765 BGIOSGA021754 BGIOSGA015531 BGIOSGA025258
BGIOSGA019362 BGIOSGA008836 BGIOSGA021125 BGIOSGA039311 BGIOSGA000368 BGIOSGA029726 BGIOSGA010854 BGIOSGA013622 BGIOSGA018146 BGIOSGA022305 BGIOSGA031824 BGIOSGA029283 BGIOSGA022515 BGIOSGA036687 BGIOSGA003625 BGIOSGA034928 BGIOSGA032643 BGIOSGA003652 BGIOSGA021216 BGIOSGA011987 BGIOSGA018376 BGIOSGA016771 BGIOSGA035434 BGIOSGA009789 BGIOSGA016611
BGIOSGA034813 BGIOSGA022934 BGIOSGA031765 BGIOSGA038368 BGIOSGA033733 BGIOSGA002656 BGIOSGA020476 BGIOSGA028051 BGIOSGA011638 BGIOSGA023552 BGIOSGA027988 BGIOSGA004590 BGIOSGA034753 BGIOSGA029878 BGIOSGA012815 BGIOSGA011546 BGIOSGA015290 BGIOSGA004950 BGIOSGA032321 BGIOSGA002280 BGIOSGA017285 BGIOSGA016779 BGIOSGA018930 BGIOSGA002569 BGIOSGA011609
BGIOSGA029024 BGIOSGA032947 BGIOSGA028951 BGIOSGA031259 BGIOSGA010000 BGIOSGA035274 BGIOSGA009245 BGIOSGA017722 BGIOSGA014575 BGIOSGA008100 BGIOSGA018156 BGIOSGA026629 BGIOSGA018999 BGIOSGA014047 BGIOSGA003247 BGIOSGA006186 BGIOSGA033568 BGIOSGA008843 BGIOSGA030959 BGIOSGA000098 BGIOSGA001276 BGIOSGA034131 BGIOSGA004469 BGIOSGA007185 BGIOSGA015816
BGIOSGA012050 BGIOSGA030444 BGIOSGA006983 BGIOSGA023354 BGIOSGA025223 BGIOSGA023430 BGIOSGA001640 BGIOSGA026097 BGIOSGA002477 BGIOSGA008495 BGIOSGA001199 BGIOSGA023006 BGIOSGA019168 BGIOSGA006127 BGIOSGA000980 BGIOSGA003455 BGIOSGA011249 BGIOSGA037243 BGIOSGA037659 BGIOSGA033616 BGIOSGA002622 BGIOSGA006658 BGIOSGA024071 BGIOSGA020279 BGIOSGA037753
BGIOSGA016562 BGIOSGA005382 BGIOSGA012431 BGIOSGA026752 BGIOSGA040164 BGIOSGA000599 BGIOSGA037001 BGIOSGA021495 BGIOSGA000167 BGIOSGA040157 BGIOSGA000017 BGIOSGA023223 BGIOSGA006600 BGIOSGA002217 BGIOSGA032838 BGIOSGA030359 BGIOSGA015715 BGIOSGA029406 BGIOSGA003868 BGIOSGA015829 BGIOSGA011800 BGIOSGA002461 BGIOSGA037495 BGIOSGA005807 BGIOSGA008945
BGIOSGA021170 BGIOSGA003873 BGIOSGA021654 BGIOSGA020850 BGIOSGA022371 BGIOSGA034509 BGIOSGA009223 BGIOSGA029133 BGIOSGA007246 BGIOSGA012145 BGIOSGA026104 BGIOSGA002694 BGIOSGA017415 BGIOSGA030738 BGIOSGA004600 BGIOSGA030958 BGIOSGA018401 BGIOSGA008572 BGIOSGA020994 BGIOSGA020008 BGIOSGA017345 BGIOSGA015505 BGIOSGA005509 BGIOSGA001770 BGIOSGA039842
BGIOSGA016620 BGIOSGA031635 BGIOSGA036510 BGIOSGA001283 BGIOSGA030587 BGIOSGA005467 BGIOSGA036415 BGIOSGA009125 BGIOSGA007225 BGIOSGA028596 BGIOSGA017640 BGIOSGA031035 BGIOSGA002915 BGIOSGA008411 BGIOSGA036715 BGIOSGA001537 BGIOSGA023110 BGIOSGA027854 BGIOSGA001563 BGIOSGA020981 BGIOSGA039619 BGIOSGA005935 BGIOSGA035011 BGIOSGA028722 BGIOSGA016846
BGIOSGA018073 BGIOSGA013113 BGIOSGA032507 BGIOSGA009212 BGIOSGA031058 BGIOSGA031397 BGIOSGA028623 BGIOSGA020645 BGIOSGA029644 BGIOSGA027568 BGIOSGA017603 BGIOSGA026533 BGIOSGA002346 BGIOSGA012183 BGIOSGA019256 BGIOSGA010713 BGIOSGA019686 BGIOSGA023807 BGIOSGA025653 BGIOSGA037382 BGIOSGA010779 BGIOSGA019384 BGIOSGA013436 BGIOSGA020240 BGIOSGA003888
BGIOSGA000735 BGIOSGA040364 BGIOSGA037280 BGIOSGA038137 BGIOSGA020758 BGIOSGA038477 BGIOSGA020274 BGIOSGA032468 BGIOSGA001259 BGIOSGA020429 BGIOSGA035091 BGIOSGA028784 BGIOSGA009278 BGIOSGA005548 BGIOSGA011521 BGIOSGA013675 BGIOSGA023813 BGIOSGA030529 BGIOSGA007500 BGIOSGA008951 BGIOSGA031387 BGIOSGA028595 BGIOSGA037885 BGIOSGA007716 BGIOSGA011700
BGIOSGA029745 BGIOSGA029524 BGIOSGA022412 BGIOSGA002693 BGIOSGA021319 BGIOSGA035901 BGIOSGA009175 BGIOSGA027628 BGIOSGA000440 BGIOSGA027751 BGIOSGA026602 BGIOSGA031617 BGIOSGA009018 BGIOSGA017641 BGIOSGA023830 BGIOSGA014280 BGIOSGA008125 BGIOSGA014674 BGIOSGA022678 BGIOSGA034075 BGIOSGA016778 BGIOSGA034585 BGIOSGA015183 BGIOSGA005975 BGIOSGA013598
BGIOSGA000284 BGIOSGA029582 BGIOSGA009015 BGIOSGA012383 BGIOSGA009681 BGIOSGA007041 BGIOSGA016046 BGIOSGA030969 BGIOSGA014070 BGIOSGA010521 BGIOSGA024435 BGIOSGA027991 BGIOSGA010711 BGIOSGA027336 BGIOSGA038103 BGIOSGA035701 BGIOSGA005446 BGIOSGA023599 BGIOSGA020733 BGIOSGA027479 BGIOSGA024388 BGIOSGA031990 BGIOSGA020822 BGIOSGA025006 BGIOSGA020776
BGIOSGA009339 BGIOSGA040427 BGIOSGA026196 BGIOSGA014172 BGIOSGA034022 BGIOSGA031176 BGIOSGA030852 BGIOSGA009259 BGIOSGA017904 BGIOSGA013451 BGIOSGA022014 BGIOSGA018054 BGIOSGA011750 BGIOSGA006777 BGIOSGA006130 BGIOSGA018135 BGIOSGA030830 BGIOSGA020477 BGIOSGA004869 BGIOSGA019441 BGIOSGA028824 BGIOSGA013390 BGIOSGA019335 BGIOSGA034065 BGIOSGA012390
BGIOSGA004947 BGIOSGA012756 BGIOSGA010054 BGIOSGA017791 BGIOSGA002930 BGIOSGA000360 BGIOSGA005072 BGIOSGA011656 BGIOSGA034045 BGIOSGA038162 BGIOSGA011448 BGIOSGA010985 BGIOSGA026003 BGIOSGA020053 BGIOSGA025720 BGIOSGA027645 BGIOSGA014557 BGIOSGA035647 BGIOSGA026240 BGIOSGA002472 BGIOSGA007463 BGIOSGA026844 BGIOSGA037801 BGIOSGA025588 BGIOSGA011467
BGIOSGA005180 BGIOSGA001419 BGIOSGA021011 BGIOSGA003729 BGIOSGA038100 BGIOSGA029770 BGIOSGA002204 BGIOSGA013922 BGIOSGA008815 BGIOSGA016057 BGIOSGA027051 BGIOSGA018562 BGIOSGA009178 BGIOSGA001799 BGIOSGA020896 BGIOSGA033980 BGIOSGA022453 BGIOSGA029906 BGIOSGA021527 BGIOSGA032944 BGIOSGA003690 BGIOSGA011509 BGIOSGA003270 BGIOSGA023383 BGIOSGA007492
BGIOSGA004873 BGIOSGA011726 BGIOSGA017064 BGIOSGA036276 BGIOSGA025268 BGIOSGA020989 BGIOSGA028538 BGIOSGA003097 BGIOSGA002271 BGIOSGA018665 BGIOSGA031865 BGIOSGA003422 BGIOSGA017515 BGIOSGA023939 BGIOSGA004523 BGIOSGA014855 BGIOSGA016993 BGIOSGA005376 BGIOSGA009076 BGIOSGA012897 BGIOSGA019953 BGIOSGA001591 BGIOSGA005600 BGIOSGA026564 BGIOSGA031398
BGIOSGA021861 BGIOSGA007543 BGIOSGA036392 BGIOSGA013572 BGIOSGA029706 BGIOSGA030042 BGIOSGA024585 BGIOSGA012964 BGIOSGA027422 BGIOSGA024861 BGIOSGA025092 BGIOSGA031298 BGIOSGA018613 BGIOSGA000917 BGIOSGA038792 BGIOSGA038174 BGIOSGA008132 BGIOSGA002433 BGIOSGA025610 BGIOSGA017541 BGIOSGA025208 BGIOSGA012265 BGIOSGA023828 BGIOSGA004878 BGIOSGA027901
BGIOSGA017346 BGIOSGA015617 BGIOSGA020792 BGIOSGA037373 BGIOSGA015682 BGIOSGA019577 BGIOSGA027215 BGIOSGA032278 BGIOSGA034503 BGIOSGA040184 BGIOSGA031038 BGIOSGA020241 BGIOSGA001931 BGIOSGA038618 BGIOSGA028035 BGIOSGA010452 BGIOSGA019725 BGIOSGA025708 BGIOSGA019177 BGIOSGA032465 BGIOSGA003416 BGIOSGA013706 BGIOSGA023036 BGIOSGA031400 BGIOSGA022557
BGIOSGA011640 BGIOSGA033979 BGIOSGA011663 BGIOSGA039352 BGIOSGA004430 BGIOSGA007393 BGIOSGA039255 BGIOSGA006782 BGIOSGA014937 BGIOSGA035897 BGIOSGA027192 BGIOSGA013359 BGIOSGA012573 BGIOSGA016015 BGIOSGA011842 BGIOSGA011585 BGIOSGA040619 BGIOSGA022409 BGIOSGA003916 BGIOSGA011387 BGIOSGA040536 BGIOSGA019522 BGIOSGA017234 BGIOSGA009045 BGIOSGA000203
BGIOSGA029957 BGIOSGA002185 BGIOSGA025079 BGIOSGA003768 BGIOSGA025696 BGIOSGA002908 BGIOSGA010564 BGIOSGA001211 BGIOSGA001595 BGIOSGA017934 BGIOSGA004478 BGIOSGA026142 BGIOSGA009242 BGIOSGA027933 BGIOSGA039838 BGIOSGA004423 BGIOSGA017878 BGIOSGA007975 BGIOSGA020791 BGIOSGA019823 BGIOSGA023968 BGIOSGA027375 BGIOSGA002709 BGIOSGA023202 BGIOSGA008162
BGIOSGA017237 BGIOSGA034806 BGIOSGA001448 BGIOSGA027558 BGIOSGA035203 BGIOSGA030839 BGIOSGA019525 BGIOSGA011247 BGIOSGA009427 BGIOSGA016457 BGIOSGA025073 BGIOSGA026317 BGIOSGA022313 BGIOSGA014236 BGIOSGA009534 BGIOSGA038427 BGIOSGA032499 BGIOSGA023878 BGIOSGA023876 BGIOSGA000760 BGIOSGA031480 BGIOSGA030440 BGIOSGA007821 BGIOSGA024215 BGIOSGA012113
BGIOSGA020094 BGIOSGA033005 BGIOSGA007673 BGIOSGA014774 BGIOSGA002955 BGIOSGA034910 BGIOSGA027633 BGIOSGA003128 BGIOSGA032551 BGIOSGA014902 BGIOSGA010136 BGIOSGA004450 BGIOSGA008264 BGIOSGA025169 BGIOSGA007674 BGIOSGA023194 BGIOSGA028833 BGIOSGA029380 BGIOSGA009935 BGIOSGA010586 BGIOSGA017419 BGIOSGA000574 BGIOSGA020771 BGIOSGA033215 BGIOSGA032386
BGIOSGA006197 BGIOSGA017272 BGIOSGA017278 BGIOSGA001903 BGIOSGA003678 BGIOSGA032858 BGIOSGA037058 BGIOSGA027780 BGIOSGA016298 BGIOSGA001234 BGIOSGA026189 BGIOSGA002033 BGIOSGA023862 BGIOSGA012660 BGIOSGA000596 BGIOSGA012699 BGIOSGA026689 BGIOSGA021525 BGIOSGA019987 BGIOSGA001620 BGIOSGA010826 BGIOSGA037154 BGIOSGA040584 BGIOSGA025850 BGIOSGA019888
BGIOSGA027543 BGIOSGA018387 BGIOSGA030174 BGIOSGA011892 BGIOSGA004709 BGIOSGA036743 BGIOSGA031057 BGIOSGA018292 BGIOSGA013787 BGIOSGA032263 BGIOSGA019135 BGIOSGA001097 BGIOSGA012722 BGIOSGA037337 BGIOSGA014473 BGIOSGA004793 BGIOSGA014625 BGIOSGA006737 BGIOSGA001506 BGIOSGA023537 BGIOSGA005910 BGIOSGA035648 BGIOSGA028089 BGIOSGA015067 BGIOSGA037818
BGIOSGA020239 BGIOSGA039432 BGIOSGA012141 BGIOSGA031734 BGIOSGA020799 BGIOSGA037378 BGIOSGA005053 BGIOSGA009958 BGIOSGA026030 BGIOSGA012341 BGIOSGA011407 BGIOSGA038486 BGIOSGA022532 BGIOSGA039365 BGIOSGA038974 BGIOSGA020285 BGIOSGA016745 BGIOSGA000046 BGIOSGA031550 BGIOSGA018290 BGIOSGA012430 BGIOSGA027853 BGIOSGA035747 BGIOSGA020548 BGIOSGA034229
BGIOSGA025244 BGIOSGA002427 BGIOSGA003453 BGIOSGA035045 BGIOSGA029822 BGIOSGA008365 BGIOSGA025318 BGIOSGA035393 BGIOSGA028211 BGIOSGA026941 BGIOSGA017853 BGIOSGA031209 BGIOSGA032164 BGIOSGA009324 BGIOSGA031630 BGIOSGA029867 BGIOSGA003970 BGIOSGA036908 BGIOSGA033237 BGIOSGA026422 BGIOSGA010118 BGIOSGA019926 BGIOSGA017456 BGIOSGA025731 BGIOSGA017676
BGIOSGA040310 BGIOSGA010380 BGIOSGA025107 BGIOSGA015877 BGIOSGA036833 BGIOSGA004382 BGIOSGA013247 BGIOSGA000821 BGIOSGA024545 BGIOSGA028987 BGIOSGA025111 BGIOSGA000279 BGIOSGA023610 BGIOSGA031222 BGIOSGA008271 BGIOSGA031939 BGIOSGA036047 BGIOSGA016572 BGIOSGA014388 BGIOSGA033655 BGIOSGA019370 BGIOSGA017035 BGIOSGA012190 BGIOSGA027540 BGIOSGA034830
BGIOSGA017281 BGIOSGA009824 BGIOSGA029865 BGIOSGA038471 BGIOSGA029528 BGIOSGA004416 BGIOSGA026755 BGIOSGA015368 BGIOSGA002764 BGIOSGA013767 BGIOSGA027945 BGIOSGA000618 BGIOSGA034882 BGIOSGA023203 BGIOSGA016388 BGIOSGA016414 BGIOSGA004207 BGIOSGA039946 BGIOSGA035637 BGIOSGA007569 BGIOSGA038478 BGIOSGA019997 BGIOSGA014368 BGIOSGA028971 BGIOSGA039982
BGIOSGA006028 BGIOSGA002471 BGIOSGA018801 BGIOSGA014031 BGIOSGA003732 BGIOSGA024373 BGIOSGA028921 BGIOSGA020575 BGIOSGA032889 BGIOSGA027866 BGIOSGA012448 BGIOSGA003811 BGIOSGA009815 BGIOSGA032436 BGIOSGA021691 BGIOSGA002775 BGIOSGA005492 BGIOSGA018675 BGIOSGA014727 BGIOSGA034411 BGIOSGA025078 BGIOSGA015179 BGIOSGA021820 BGIOSGA007038 BGIOSGA036335
BGIOSGA030011 BGIOSGA035906 BGIOSGA003961 BGIOSGA005248 BGIOSGA035118 BGIOSGA017866 BGIOSGA002318 BGIOSGA035269 BGIOSGA006083 BGIOSGA021964 BGIOSGA008510 BGIOSGA009741 BGIOSGA033634 BGIOSGA021774 BGIOSGA034999 BGIOSGA027635 BGIOSGA005963 BGIOSGA010531 BGIOSGA021271 BGIOSGA012239 BGIOSGA005434 BGIOSGA018001 BGIOSGA004451 BGIOSGA031409 BGIOSGA019489
BGIOSGA033885 BGIOSGA014373 BGIOSGA026322 BGIOSGA016390 BGIOSGA026614 BGIOSGA002089 BGIOSGA035308 BGIOSGA000749 BGIOSGA025903 BGIOSGA025300 BGIOSGA013747 BGIOSGA012712 BGIOSGA027949 BGIOSGA002948 BGIOSGA012860 BGIOSGA023646 BGIOSGA028688 BGIOSGA005547 BGIOSGA000110 BGIOSGA006997 BGIOSGA011790 BGIOSGA003418 BGIOSGA031897 BGIOSGA035106 BGIOSGA003467
BGIOSGA010203 BGIOSGA027293 BGIOSGA024336 BGIOSGA039239 BGIOSGA035611 BGIOSGA037462 BGIOSGA036022 BGIOSGA016515 BGIOSGA024764 BGIOSGA026953 BGIOSGA013809 BGIOSGA024161 BGIOSGA009275 BGIOSGA028766 BGIOSGA004015 BGIOSGA013030 BGIOSGA013666 BGIOSGA029623 BGIOSGA028585 BGIOSGA020660 BGIOSGA023381 BGIOSGA025426 BGIOSGA000380 BGIOSGA037854 BGIOSGA010240
BGIOSGA022497 BGIOSGA007212 BGIOSGA013363 BGIOSGA034876 BGIOSGA011729 BGIOSGA020553 BGIOSGA001864 BGIOSGA022539 BGIOSGA017520 BGIOSGA016012 BGIOSGA001674 BGIOSGA002893 BGIOSGA038932 BGIOSGA009296 BGIOSGA037473 BGIOSGA019928 BGIOSGA022336 BGIOSGA022452 BGIOSGA031867 BGIOSGA010234 BGIOSGA001460 BGIOSGA024727 BGIOSGA034628 BGIOSGA040507 BGIOSGA033896
BGIOSGA018830 BGIOSGA008498 BGIOSGA005577 BGIOSGA002578 BGIOSGA001538 BGIOSGA022286 BGIOSGA021320 BGIOSGA027677 BGIOSGA029734 BGIOSGA010097 BGIOSGA013963 BGIOSGA030293 BGIOSGA021292 BGIOSGA016935 BGIOSGA015354 BGIOSGA002988 BGIOSGA037545 BGIOSGA021893 BGIOSGA004428 BGIOSGA022307 BGIOSGA002061 BGIOSGA025373 BGIOSGA017484 BGIOSGA004410 BGIOSGA021810
BGIOSGA018768 BGIOSGA017072 BGIOSGA030494 BGIOSGA004754 BGIOSGA032668 BGIOSGA035340 BGIOSGA013584 BGIOSGA020654 BGIOSGA008148 BGIOSGA012464 BGIOSGA017983 BGIOSGA035985 BGIOSGA014560 BGIOSGA005544 BGIOSGA019190 BGIOSGA017096 BGIOSGA036636 BGIOSGA003438 BGIOSGA022751 BGIOSGA023104 BGIOSGA023219 BGIOSGA005707 BGIOSGA030286 BGIOSGA006973 BGIOSGA018746
BGIOSGA005914 BGIOSGA014751 BGIOSGA033530 BGIOSGA018605 BGIOSGA035808 BGIOSGA026312 BGIOSGA039133 BGIOSGA002635 BGIOSGA003898 BGIOSGA028559 BGIOSGA011709 BGIOSGA000555 BGIOSGA012783 BGIOSGA021768 BGIOSGA003960 BGIOSGA017411 BGIOSGA002473 BGIOSGA020583 BGIOSGA011380 BGIOSGA005484 BGIOSGA003810 BGIOSGA027667 BGIOSGA018719 BGIOSGA018425 BGIOSGA023896
BGIOSGA034266 BGIOSGA028894 BGIOSGA035051 BGIOSGA014477 BGIOSGA005153 BGIOSGA037900 BGIOSGA037566 BGIOSGA024091 BGIOSGA022601 BGIOSGA000611 BGIOSGA034570 BGIOSGA001324 BGIOSGA026149 BGIOSGA024540 BGIOSGA021565 BGIOSGA003871 BGIOSGA035389 BGIOSGA004955 BGIOSGA020854 BGIOSGA018365 BGIOSGA003307 BGIOSGA009527 BGIOSGA025985 BGIOSGA014017 BGIOSGA032607
BGIOSGA013194 BGIOSGA006885 BGIOSGA008965 BGIOSGA015046 BGIOSGA017579 BGIOSGA022773 BGIOSGA010127 BGIOSGA013617 BGIOSGA032141 BGIOSGA012847 BGIOSGA027818 BGIOSGA013821 BGIOSGA030646 BGIOSGA014187 BGIOSGA018337 BGIOSGA004004 BGIOSGA022383 BGIOSGA031221 BGIOSGA017254 BGIOSGA024890 BGIOSGA019076 BGIOSGA008455 BGIOSGA040593 BGIOSGA027170 BGIOSGA003209
BGIOSGA027696 BGIOSGA024588 BGIOSGA016029 BGIOSGA008539 BGIOSGA016653 BGIOSGA012230 BGIOSGA022671 BGIOSGA013518 BGIOSGA012665 BGIOSGA009051 BGIOSGA013235 BGIOSGA027285 BGIOSGA019494 BGIOSGA028686 BGIOSGA020811 BGIOSGA025126 BGIOSGA017239 BGIOSGA017859 BGIOSGA013341 BGIOSGA000766 BGIOSGA004506 BGIOSGA030717 BGIOSGA023483 BGIOSGA030205 BGIOSGA031549
BGIOSGA000091 BGIOSGA031132 BGIOSGA030392 BGIOSGA022568 BGIOSGA007797 BGIOSGA036130 BGIOSGA016631 BGIOSGA012781 BGIOSGA018279 BGIOSGA033599 BGIOSGA021479 BGIOSGA033095 BGIOSGA017796 BGIOSGA031431 BGIOSGA008278 BGIOSGA015548 BGIOSGA023327 BGIOSGA039503 BGIOSGA011968 BGIOSGA037852 BGIOSGA028678 BGIOSGA025666 BGIOSGA021539 BGIOSGA004903 BGIOSGA019120
BGIOSGA007352 BGIOSGA032084 BGIOSGA010250 BGIOSGA028935 BGIOSGA034803 BGIOSGA019699 BGIOSGA029368 BGIOSGA010534 BGIOSGA010751 BGIOSGA019006 BGIOSGA006136 BGIOSGA016610 BGIOSGA026588 BGIOSGA006299 BGIOSGA003086 BGIOSGA011289 BGIOSGA019470 BGIOSGA013959 BGIOSGA003998 BGIOSGA036983 BGIOSGA039054 BGIOSGA036534 BGIOSGA008776 BGIOSGA012672 BGIOSGA031144
BGIOSGA035368 BGIOSGA005343 BGIOSGA030972 BGIOSGA002252 BGIOSGA018042 BGIOSGA000228 BGIOSGA022255 BGIOSGA036059 BGIOSGA030776 BGIOSGA021863 BGIOSGA030434 BGIOSGA022348 BGIOSGA020103 BGIOSGA014428 BGIOSGA035183 BGIOSGA035400 BGIOSGA023667 BGIOSGA022423 BGIOSGA034767 BGIOSGA020050 BGIOSGA016270 BGIOSGA020709 BGIOSGA014715 BGIOSGA014458 BGIOSGA033235
BGIOSGA000379 BGIOSGA024802 BGIOSGA010758 BGIOSGA000624 BGIOSGA027269 BGIOSGA036574 BGIOSGA038193 BGIOSGA038409 BGIOSGA020882 BGIOSGA029864 BGIOSGA001347 BGIOSGA028179 BGIOSGA009430 BGIOSGA017761 BGIOSGA020344 BGIOSGA016265 BGIOSGA014286 BGIOSGA023384 BGIOSGA032373 BGIOSGA032110 BGIOSGA027699 BGIOSGA028268 BGIOSGA012675 BGIOSGA014789 BGIOSGA004656
BGIOSGA004070 BGIOSGA028746 BGIOSGA011914 BGIOSGA016423 BGIOSGA036589 BGIOSGA034821 BGIOSGA011151 BGIOSGA029074 BGIOSGA023868 BGIOSGA028053 BGIOSGA011085 BGIOSGA013285 BGIOSGA029590 BGIOSGA016377 BGIOSGA000650 BGIOSGA006948 BGIOSGA017162 BGIOSGA016210 BGIOSGA026611 BGIOSGA014615 BGIOSGA001949 BGIOSGA009094 BGIOSGA023432 BGIOSGA009690 BGIOSGA033878
BGIOSGA035952 BGIOSGA035680 BGIOSGA032536 BGIOSGA024535 BGIOSGA030354 BGIOSGA025856 BGIOSGA034592 BGIOSGA013365 BGIOSGA012119 BGIOSGA034009 BGIOSGA028276 BGIOSGA021325 BGIOSGA016488 BGIOSGA037977 BGIOSGA021108 BGIOSGA035658 BGIOSGA013399 BGIOSGA005452 BGIOSGA022986 BGIOSGA002862 BGIOSGA017638 BGIOSGA034587 BGIOSGA035473 BGIOSGA017185 BGIOSGA003693
BGIOSGA028064 BGIOSGA036241 BGIOSGA018061 BGIOSGA011795 BGIOSGA012909 BGIOSGA017338 BGIOSGA003042 BGIOSGA003487 BGIOSGA003175 BGIOSGA028454 BGIOSGA009190 BGIOSGA028949 BGIOSGA023368 BGIOSGA028583 BGIOSGA025570 BGIOSGA030809 BGIOSGA026372 BGIOSGA036431 BGIOSGA006972 BGIOSGA040072 BGIOSGA011254 BGIOSGA017253 BGIOSGA010934 BGIOSGA021072 BGIOSGA021719
BGIOSGA037444 BGIOSGA023735 BGIOSGA030669 BGIOSGA030880 BGIOSGA001172 BGIOSGA027010 BGIOSGA039734 BGIOSGA017495 BGIOSGA036097 BGIOSGA002147 BGIOSGA010063 BGIOSGA016630 BGIOSGA030781 BGIOSGA032165 BGIOSGA036376 BGIOSGA014784 BGIOSGA013291 BGIOSGA035599 BGIOSGA019042 BGIOSGA004945 BGIOSGA019367 BGIOSGA038822 BGIOSGA000568 BGIOSGA036830 BGIOSGA009003
